Siroheme biosynthesis in Sphingomonas jinjuensis

Class: Porphyrin-containing compound metabolism. Proteins placed by automatic annotation (unreviewed entries).

Other members. Genes: GGQ80_000225 (A0A840F3G2), GGQ80_002187 (A0A840FF66)
